Organism: Morus notabilis. Proteins placed by automatic annotation (unreviewed entries).

Sub-pathway: IMP from 5-formamido-1-(5-phospho-D-ribosyl)imidazole-4-carboxamide
Step 1 of 1: IMP cyclohydrolase (EC 3.5.4.10); phosphoribosylaminoimidazolecarboxamide formyltransferase (EC 2.1.2.3). Genes: L484_015524 (W9RJE8)
  IMP + H2O = 5-formamido-1-(5-phospho-D-ribosyl)imidazole-4-carboxamide [RHEA:18445]
  (6R)-10-formyltetrahydrofolate + 5-amino-1-(5-phospho-beta-D-ribosyl)imidazole-4-carboxamide = 5-formamido-1-(5-phospho-D-ribosyl)imidazole-4-carboxamide + (6S)-5,6,7,8-tetrahydrofolate [RHEA:22192]

Sub-pathway: N(1)-(5-phospho-D-ribosyl)glycinamide from 5-phospho-alpha-D-ribose 1-diphosphate
Step 1 of 2: amidophosphoribosyltransferase (EC 2.4.2.14). Genes: L484_012249 (W9RA62)
  5-phospho-beta-D-ribosylamine + L-glutamate + diphosphate = 5-phospho-alpha-D-ribose 1-diphosphate + L-glutamine + H2O [RHEA:14905]
Step 2 of 2: phosphoribosylamine--glycine ligase (EC 6.3.4.13). Genes: L484_002332 (W9R8C0)
  5-phospho-beta-D-ribosylamine + glycine + ATP = N(1)-(5-phospho-beta-D-ribosyl)glycinamide + ADP + phosphate + H(+) [RHEA:17453]

Sub-pathway: N(2)-formyl-N(1)-(5-phospho-D-ribosyl)glycinamide from N(1)-(5-phospho-D-ribosyl)glycinamide (10-formyl THF route)
Step 1 of 1: phosphoribosylglycinamide formyltransferase 1 (EC 2.1.2.2). Genes: L484_018301 (W9SAR2)
  N(1)-(5-phospho-beta-D-ribosyl)glycinamide + (6R)-10-formyltetrahydrofolate = N(2)-formyl-N(1)-(5-phospho-beta-D-ribosyl)glycinamide + (6S)-5,6,7,8-tetrahydrofolate + H(+) [RHEA:15053]

Sub-pathway: 5-amino-1-(5-phospho-D-ribosyl)imidazole from N(2)-formyl-N(1)-(5-phospho-D-ribosyl)glycinamide
Step 1 of 2: phosphoribosylformylglycinamidine synthase (EC 6.3.5.3). Genes: L484_025164 (W9RAR5)
  N(2)-formyl-N(1)-(5-phospho-beta-D-ribosyl)glycinamide + L-glutamine + ATP + H2O = 2-formamido-N(1)-(5-O-phospho-beta-D-ribosyl)acetamidine + L-glutamate + ADP + phosphate + H(+) [RHEA:17129]
Step 2 of 2: phosphoribosylformylglycinamidine cyclo-ligase (EC 6.3.3.1). Genes: L484_004901 (W9R3S0)
  2-formamido-N(1)-(5-O-phospho-beta-D-ribosyl)acetamidine + ATP = 5-amino-1-(5-phospho-beta-D-ribosyl)imidazole + ADP + phosphate + H(+) [RHEA:23032]

Sub-pathway: 5-amino-1-(5-phospho-D-ribosyl)imidazole-4-carboxylate from 5-amino-1-(5-phospho-D-ribosyl)imidazole (carboxylase route)
Step 1 of 1: phosphoribosylaminoimidazole carboxylase (EC 4.1.1.21). Genes: L484_024548 (W9RQT0)
  5-amino-1-(5-phospho-D-ribosyl)imidazole-4-carboxylate + H(+) = 5-amino-1-(5-phospho-beta-D-ribosyl)imidazole + CO2 [RHEA:10792]

Sub-pathway: 5-amino-1-(5-phospho-D-ribosyl)imidazole-4-carboxamide from 5-amino-1-(5-phospho-D-ribosyl)imidazole-4-carboxylate
Step 1 of 2: phosphoribosylaminoimidazolesuccinocarboxamide synthase (EC 6.3.2.6). Genes: L484_026047 (W9RG16)
  5-amino-1-(5-phospho-D-ribosyl)imidazole-4-carboxylate + L-aspartate + ATP = (2S)-2-[5-amino-1-(5-phospho-beta-D-ribosyl)imidazole-4-carboxamido]succinate + ADP + phosphate + 2 H(+) [RHEA:22628]
Step 2 of 2: adenylosuccinate lyase (EC 4.3.2.2). Genes: L484_012210 (W9QN16)
  N(6)-(1,2-dicarboxyethyl)-AMP = fumarate + AMP [RHEA:16853]
  (2S)-2-[5-amino-1-(5-phospho-beta-D-ribosyl)imidazole-4-carboxamido]succinate = 5-amino-1-(5-phospho-beta-D-ribosyl)imidazole-4-carboxamide + fumarate [RHEA:23920]

Not placed at a step:
Other members. Genes: L484_013335 (W9RXT0)

Pathway: IMP biosynthesis via de novo pathway (purine metabolism) in Morus notabilis.
